Organism: Calamus simplicifolius
Source: MapMan bin assignment (PLAZA 5.0)

Genes assigned to this bin (3):
- CALSI_Maker00022938
- CALSI_Maker00036842
- CALSI_Maker00042209

MapMan bin: Coenzyme metabolism > FMN/FAD biosynthesis > riboflavin synthase (RibC)
Identifier: 7.10.8
Parent bin: Coenzyme metabolism > FMN/FAD biosynthesis
